D-Amino acid metabolism - Porphyromonas somerae
KEGG pathway psoe00470
Organism: Porphyromonas somerae (Prokaryotes > Bacteria > Bacteroidota > Porphyromonas)
Derived from the reference map by orthology, which does not show that the pathway is active here.
Class: Metabolism > Metabolism of other amino acids

[Reactions]
- L-Alanine <=> D-Alanine (R00401, EC 5.1.1.1). Catalysed by Alr-MurF fusion protein: CE91St14_22210.
- D-Alanine => D-Alanyl-D-alanine. ATP + 2 D-Alanine <=> ADP + Orthophosphate + D-Alanyl-D-alanine (R01150, EC 6.3.2.4). Catalysed by D-alanine-D-alanine ligase: ddl (CE91St14_14260).
- D-Glutamate => UDP-N-acetylmuramoyl-L-alanyl-D-glutamate. ATP + UDP-N-acetylmuramoyl-L-alanine + D-Glutamate <=> ADP + Orthophosphate + UDP-N-acetylmuramoyl-L-alanyl-D-glutamate (R02783, EC 6.3.2.9). Catalysed by UDP-N-acetylmuramoylalanine--D-glutamate ligase: murD (CE91St14_01980).
- L-Glutamate <=> D-Glutamate (R00260, EC 5.1.1.3). Catalysed by glutamate racemase: murI (CE91St14_19190).
- LL-2,6-Diaminoheptanedioate <=> meso-2,6-Diaminoheptanedioate (R02735, EC 5.1.1.7). Catalysed by diaminopimelate epimerase: dapF (CE91St14_18170).
- D-Lysine <=> (2R,5S)-2,5-Diaminohexanoate (R02852, EC 5.4.3.3). Catalysed by beta-lysine 5,6-aminomutase alpha subunit: CE91St14_15550; beta-lysine 5,6-aminomutase beta subunit: CE91St14_15540.
